7,8-dihydroneopterin triphosphate biosynthesis in Marinoscillum furvescens DSM 4134

Class: Cofactor biosynthesis. Proteins placed by automatic annotation (unreviewed entries).

Sub-pathway: 7,8-dihydroneopterin triphosphate from GTP
Step 1 of 1: GTP cyclohydrolase I (EC 3.5.4.16). Genes: folE (C7460_104279, A0A3D9L5R3)
  GTP + H2O = 7,8-dihydroneopterin 3'-triphosphate + formate + H(+) [RHEA:17473]
